A KEGG organism pathway
Organism: Acyrthosiphon pisum (pea aphid) (Eukaryotes > Animals > Insects > other Insecta)
Genes are placed on KEGG's reference pathway by orthology. The organism may not use every step.

[Reactions]
- Delta7-Avenasterol => 5-Dehydroavenasterol. Delta7-Avenasterol + 2 Ferrocytochrome b5 + Oxygen + 2 H+ <=> 5-Dehydroavenasterol + 2 Ferricytochrome b5 + 2 H2O (R07486, EC 1.14.19.20). Catalysed by Delta7-sterol 5-desaturase: 100163267.
- Isofucosterol => beta-Sitosterol. Isofucosterol + NADPH + H+ <=> beta-Sitosterol + NADP+ (R07488, EC 1.3.1.-). Catalysed by Delta24-sterol reductase: 100163443.
- Episterol => 5-Dehydroepisterol. Episterol + 2 Ferrocytochrome b5 + Oxygen + 2 H+ <=> 5-Dehydroepisterol + 2 Ferricytochrome b5 + 2 H2O (R07491, EC 1.14.19.20). Catalysed by Delta7-sterol 5-desaturase: 100163267.
- 24-Methylenecholesterol => Campesterol. 24-Methylenecholesterol + NADPH + H+ <=> Campesterol + NADP+ (R07493, EC 1.3.1.-). Catalysed by Delta24-sterol reductase: 100163443.
- 4,4-Dimethyl-5alpha-cholesta-8,14,24-trien-3beta-ol => 14-Demethyllanosterol. 14-Demethyllanosterol + NADP+ <=> 4,4-Dimethyl-5alpha-cholesta-8,14,24-trien-3beta-ol + NADPH + H+ (R05639, EC 1.3.1.70). Catalysed by Delta14-sterol reductase (lamin-B receptor): LBR (100159503).
- Zymosterol <=> 5alpha-Cholest-8-en-3beta-ol. Zymosterol + NADPH + H+ <=> 5alpha-Cholest-8-en-3beta-ol + NADP+ (R07498, EC 1.3.1.72). Catalysed by Delta24-sterol reductase: 100163443.
- Lathosterol => 7-Dehydrocholesterol. Lathosterol + 2 Ferrocytochrome b5 + Oxygen + 2 H+ <=> 7-Dehydrocholesterol + 2 Ferricytochrome b5 + 2 H2O (R07215, EC 1.14.19.20). Catalysed by Delta7-sterol 5-desaturase: 100163267.
- Episterol => 5,7,24(28)-Ergostatrienol. Episterol + 2 Ferrocytochrome b5 + Oxygen + 2 H+ <=> 5,7,24(28)-Ergostatrienol + 2 Ferricytochrome b5 + 2 H2O (R07505). Catalysed by Delta7-sterol 5-desaturase: 100163267.
- 24-Methylenecholesterol => 24-epi-Campesterol. 24-Methylenecholesterol + NADPH + H+ <=> 24-epi-Campesterol + NADP+ (R11096, EC 1.3.1.-). Catalysed by Delta24-sterol reductase: 100163443.
- Lanosterol <=> 24,25-Dihydrolanosterol. Lanosterol + NADPH + H+ <=> 24,25-Dihydrolanosterol + NADP+ (R03689, EC 1.3.1.72). Catalysed by Delta24-sterol reductase: 100163443.
- 14-Demethyllanosterol <=> 4,4-Dimethyl-5alpha-cholesta-8-en-3beta-ol. 14-Demethyllanosterol + NADPH + H+ <=> 4,4-Dimethyl-5alpha-cholesta-8-en-3beta-ol + NADP+ (R07499, EC 1.3.1.72). Catalysed by Delta24-sterol reductase: 100163443.
- 7-Dehydrodesmosterol <=> 7-Dehydrocholesterol. 7-Dehydrodesmosterol + NADPH + H+ <=> 7-Dehydrocholesterol + NADP+ (R07507, EC 1.3.1.72). Catalysed by Delta24-sterol reductase: 100163443.
- Lathosterol <=> 5alpha-Cholesta-7,24-dien-3beta-ol. Lathosterol + NADP+ <=> 5alpha-Cholesta-7,24-dien-3beta-ol + NADPH + H+ (R05703, EC 1.3.1.72). Catalysed by Delta24-sterol reductase: 100163443.
- Cholesterol <=> Desmosterol. Cholesterol + NADP+ <=> Desmosterol + H+ + NADPH (R01457, EC 1.3.1.72). Catalysed by Delta24-sterol reductase: 100163443.
- Cholesterol ester => Cholesterol. Cholesterol ester + H2O <=> Cholesterol + Fatty acid (R01462, EC 3.1.1.13). Catalysed by lysosomal acid lipase/cholesteryl ester hydrolase: 100163247, 100165323, 100167975, 100574765; bile salt-stimulated lipase: 100160638, 100165600.

This pathway is Steroid biosynthesis - Acyrthosiphon pisum (pea aphid).
KEGG pathway api00100
Class: Metabolism > Lipid metabolism
